# RNA biosynthesis > transcriptional regulation > transcription factor (CAMTA)

Organism: Oryza sativa ssp. japonica
Source: MapMan bin assignment (PLAZA 5.0)

Genes assigned to this bin (7):
- LOC4327253 (calmodulin-binding transcription activator 4)
- LOC4331903 (calmodulin-binding transcription activator 2)
- LOC4333007 (calmodulin-binding transcription activator 3)
- LOC4335664 (calmodulin-binding transcription activator 4)
- LOC4343265 (calmodulin-binding transcription activator CBT-like)
- LOC4343953 (calmodulin-binding transcription activator 1)
- LOC4348485 (calmodulin-binding transcription activator 3)

Identifier: 15.5.26
Parent bin: RNA biosynthesis > transcriptional regulation
